Thymidylate biosynthesis in Endozoicomonas euniceicola EF212

Genome GCF_025562755.1 (Gammaproteobacteria); 4 of 7 orthologous groups present.

- NrdD, Anaerobic ribonucleoside-triphosphate reductase (COG1328; EC 1.1.98.6): NX720_RS06740 (WP_262600227.1, 705 aa)
  a ribonucleoside 5'-triphosphate + formate + H(+) = a 2'-deoxyribonucleoside 5'-triphosphate + CO2 + H2O
- Dut, dUTP pyrophosphatase (dUTPase) (COG0756; EC 3.6.1.23): NX720_RS10260 (WP_262601015.1, 151 aa)
  dUTP + H2O = dUMP + diphosphate + H(+)
- ThyA, Thymidylate synthase (COG0207; EC 2.1.1.45): NX720_RS05005 (WP_262599805.1, 277 aa)
  dUMP + (6R)-5,10-methylene-5,6,7,8-tetrahydrofolate = 7,8-dihydrofolate + dTMP
- Tmk, Thymidylate kinase (COG0125; EC 2.7.4.9): NX720_RS01485 (WP_262598931.1, 217 aa)
  dTMP + ATP = dTDP + ADP
Not found in this genome: Dcd (COG0717), Dut2 (COG4508), ThyX (COG1351)
